Organism: Catenovulum maritimum. Proteins placed by automatic annotation (unreviewed entries).

Member: glucose-6-phosphate isomerase (EC 5.3.1.9). Genes: pgi (XM47_15490, A0A0J8GN11)
  alpha-D-glucose 6-phosphate = beta-D-fructose 6-phosphate [RHEA:11816]
Member: triose-phosphate isomerase (EC 5.3.1.1). Genes: tpiA (XM47_16390, A0A0J8GMM2), tpiA (XM47_08330, A0A0J8GSB1), tpiA (XM47_01390, A0A0J8GVI7), tpiA (XM47_01705, A0A0J8H048)
  D-glyceraldehyde 3-phosphate = dihydroxyacetone phosphate [RHEA:18585]
Member: phosphoenolpyruvate carboxykinase (ATP) (EC 4.1.1.49). Genes: pckA (XM47_13240, A0A0J8GP64)
  oxaloacetate + ATP = phosphoenolpyruvate + ADP + CO2 [RHEA:18617]

Pathway: gluconeogenesis (carbohydrate biosynthesis) in Catenovulum maritimum.
